Glycolysis in Vibrio sinensis

Class: Carbohydrate degradation. Proteins placed by automatic annotation (unreviewed entries).

Sub-pathway: D-glyceraldehyde 3-phosphate and glycerone phosphate from D-glucose
Step 2 of 4: glucose-6-phosphate isomerase (EC 5.3.1.9). Genes: pgi (DZ860_22180, A0A3A6Q580)
  alpha-D-glucose 6-phosphate = beta-D-fructose 6-phosphate [RHEA:11816]
Step 3 of 4: 6-phosphofructokinase (EC 2.7.1.11). Genes: pfkA (DZ860_21420, A0A3A6Q5T6)
  beta-D-fructose 6-phosphate + ATP = beta-D-fructose 1,6-bisphosphate + ADP + H(+) [RHEA:16109]
Step 4 of 4: fructose-bisphosphate aldolase (EC 4.1.2.13). Genes: DZ860_18675 (A0A3A6Q8F5)
  beta-D-fructose 1,6-bisphosphate = D-glyceraldehyde 3-phosphate + dihydroxyacetone phosphate [RHEA:14729]

Sub-pathway: D-glyceraldehyde 3-phosphate from glycerone phosphate
Step 1 of 1: triose-phosphate isomerase (EC 5.3.1.1). Genes: tpiA (DZ860_23210, A0A3A6QUC6)
  D-glyceraldehyde 3-phosphate = dihydroxyacetone phosphate [RHEA:18585]

Sub-pathway: pyruvate from D-glyceraldehyde 3-phosphate
Step 2 of 5: phosphoglycerate kinase (EC 2.7.2.3). Genes: pgk (DZ860_18680, A0A3A6QY83)
  (2R)-3-phosphoglycerate + ATP = (2R)-3-phospho-glyceroyl phosphate + ADP [RHEA:14801]
Step 3 of 5: phosphoglycerate mutase (2,3-diphosphoglycerate-dependent) (EC 5.4.2.11); phosphoglycerate mutase (2,3-diphosphoglycerate-independent) (EC 5.4.2.12). Genes: gpmI (DZ860_21685, A0A3A6Q5K3)
  (2R)-2-phosphoglycerate = (2R)-3-phosphoglycerate [RHEA:15901]
Step 4 of 5: phosphopyruvate hydratase (EC 4.2.1.11). Genes: eno (DZ860_13085, A0A3A6QK05)
  (2R)-2-phosphoglycerate = phosphoenolpyruvate + H2O [RHEA:10164]
Step 5 of 5: pyruvate kinase (EC 2.7.1.40). Genes: pykF (DZ860_18640, A0A3A6QAC3), pyk (DZ860_09325, A0A3A6QHB0)
  pyruvate + ATP = phosphoenolpyruvate + ADP + H(+) [RHEA:18157]
